Riboflavin/FAD biosynthesis in Marinicauda algicola RMAR8-3

Genome GCF_017161425.1 (Alphaproteobacteria); 8 of 12 orthologous groups present.

- ribA, GTP cyclohydrolase II (COG0807; EC 3.5.4.25): JW792_RS05170 (WP_135996746.1, 377 aa)
  GTP + 4 H2O = 2,5-diamino-6-hydroxy-4-(5-phosphoribosylamino)-pyrimidine + formate + 2 phosphate + 3 H(+)
- ArfB, 2-amino-5-formylamino-6-ribosylaminopyrimidin-4-one 5'-monophosphate deformylase (COG1402; EC 3.5.1.102): JW792_RS14755 (WP_135995042.1, 245 aa)
  2-amino-5-formylamino-6-(5-phospho-D-ribosylamino)pyrimidin-4(3H)-one + H2O = 2,5-diamino-6-(1-D-ribosylamino)pyrimidin-4(3H)-one 5'-phosphate + formate + H(+)
- RibD1, Diaminohydroxyphosphoribosylaminopyrimidine deaminase (COG0117; EC 3.5.4.26): JW792_RS15880 (WP_241094996.1, 202 aa)
  2,5-diamino-6-hydroxy-4-(5-phosphoribosylamino)-pyrimidine + H2O + H(+) = 5-amino-6-(5-phospho-D-ribosylamino)uracil + NH4(+)
- RibD2, 5-amino-6-(5-phosphoribosylamino)uracil reductase (COG1985; EC 1.1.1.193): JW792_RS05180 (WP_135996742.1, 217 aa)
  5-amino-6-(5-phospho-D-ribitylamino)uracil + NADP(+) = 5-amino-6-(5-phospho-D-ribosylamino)uracil + NADPH + H(+)
- RibB, 3,4-dihydroxy-2-butanone 4-phosphate synthase (COG0108; EC 4.1.99.12): JW792_RS05170 (WP_135996746.1, 377 aa)
  D-ribulose 5-phosphate = (2S)-2-hydroxy-3-oxobutyl phosphate + formate + H(+)
- RibE, 6,7-dimethyl-8-ribityllumazine synthase (COG0054; EC 2.5.1.78): JW792_RS05165 (WP_135996748.1, 145 aa)
  (2S)-2-hydroxy-3-oxobutyl phosphate + 5-amino-6-(D-ribitylamino)uracil = 6,7-dimethyl-8-(1-D-ribityl)lumazine + phosphate + 2 H2O + H(+)
- RibC, Riboflavin synthase (COG0307; EC 2.5.1.9): JW792_RS05175 (WP_135996744.1, 200 aa)
  2 6,7-dimethyl-8-(1-D-ribityl)lumazine + H(+) = 5-amino-6-(D-ribitylamino)uracil + riboflavin
- RibF1, FAD synthase (COG0196; EC 2.7.7.2): JW792_RS07580 (WP_241095095.1, 313 aa)
  FMN + ATP + H(+) = FAD + diphosphate
Not found in this genome: gch3 (COG2429), RibCA (COG1731), RifK (COG1339), RibL (COG0615)
